BnaCnng61510D targets
Brassica napus, PlantRegMap

Method: promoter motif matches that lie in conserved elements or pass the FunTFBS conservation filter

Targets with a functional binding site (FunTFBS) (29):
BnaA01g19270D, BnaA04g04680D, BnaA05g01650D, BnaA06g20920D, BnaA06g26700D, BnaA06g36230D, BnaA06g36330D, BnaA07g12110D, BnaA08g24580D, BnaA09g01540D, BnaA09g22200D, BnaA09g31540D, BnaA09g32960D, BnaA09g35240D, BnaA10g13530D, BnaA10g29230D, BnaA10g29240D, BnaAnng26720D, BnaAnng34180D, BnaC01g23220D, BnaC02g37020D, BnaC04g24080D, BnaC06g27940D, BnaC08g01860D, BnaC08g41800D,
BnaC09g14570D, BnaCnng11290D, BnaCnng33310D, BnaCnng44450D
